Organism: Vanilla planifolia
Source: MapMan bin assignment (PLAZA 5.0)

Genes assigned to this bin (3):
- HPP92_005384
- HPP92_012820
- HPP92_014661

MapMan bin: External stimuli response > temperature > heat response > transcriptional regulator (HsfA1)
Identifier: 26.4.2.1
Parent bin: External stimuli response > temperature > heat response
